Organism: Chara braunii
Source: MapMan bin assignment (PLAZA 5.0)

Genes assigned to this bin (1):
- MCM7

MapMan bin: Cell cycle organisation > DNA replication > preinitiation > MCM replicative DNA helicase complex > component MCM7
Identifier: 13.2.1.2.6
Parent bin: Cell cycle organisation > DNA replication > preinitiation > MCM replicative DNA helicase complex
